Organism: Brassica rapa
Source: MapMan bin assignment (PLAZA 5.0)

Subgroup 1 (6):
BraA08t34685Z, BraA09t39500Z, BraA02t06798Z, BraA02t08419Z, BraA07t31158Z, BraA07t29074Z

Regulatory hypusination (4):
BraA02t04865Z, BraA07t30048Z, BraA09t40540Z, BraA10t45083Z

MapMan bin: Protein biosynthesis > translation elongation > eEF5 poly-P/G elongation factor activity
Identifier: 17.5.3
Parent bin: Protein biosynthesis > translation elongation
Child terms with annotated genes: Protein biosynthesis > translation elongation > eEF5 poly-P/G elongation factor activity > poly-P/G elongation factor (eEF5/eIF5A) (6); Protein biosynthesis > translation elongation > eEF5 poly-P/G elongation factor activity > regulatory eEF5 hypusination (4)
